Chromatin organisation > chromatin structure
Zostera marina, MapMan bin assignment (PLAZA 5.0)

Identifier: 12.1
Parent bin: Chromatin organisation
Child terms with annotated genes: Chromatin organisation > chromatin structure > DNA wrapping (31); Chromatin organisation > chromatin structure > DNA bridging (2); Chromatin organisation > chromatin structure > DNA bending (12); Chromatin organisation > chromatin structure > structure modulation (3)

Chromatin organisation > chromatin structure > DNA wrapping (31):
Zosma04g20800, Zosma06g09760, Zosma06g24130, Zosma05g12730, Zosma03g13340, Zosma01g40310, Zosma06g09750, Zosma01g25080, Zosma02g23330, Zosma02g10460, Zosma05g27280, Zosma01g25070, Zosma01g13860, Zosma01g40120, Zosma05g27530, Zosma01g37960, Zosma02g16650, Zosma05g16100, Zosma03g24820, Zosma03g31720, Zosma06g14780, Zosma04g18470, Zosma03g31680, Zosma05g23410, Zosma04g23870,
Zosma01g09070, Zosma01g40130, Zosma01g09060, Zosma03g15340, Zosma05g23390, Zosma01g40170

Chromatin organisation > chromatin structure > DNA bridging (2):
- Zosma06g23850
- Zosma05g22740

Chromatin organisation > chromatin structure > DNA bending (12):
- Zosma01g19900
- Zosma05g20660
- Zosma04g27200
- Zosma02g15870
- Zosma02g09650
- Zosma06g08490
- Zosma01g35940
- Zosma05g03500
- Zosma01g28610
- Zosma02g09640
- Zosma05g23560
- Zosma06g11800

Chromatin organisation > chromatin structure > structure modulation (3):
Zosma02g03780 Zosma03g29780 Zosma05g09610
